EMBL GEMs Dietzia alimentaria 72: Purine and Pyrimidine Biosynthesis
Organism: Dietzia alimentaria 72
21 reactions and 21 genes.
The model file names no subsystems; reactions are grouped by the subsystem or pathway that their identifiers have in BiGG, VMH, KEGG or MetaCyc, so a group may be only a fragment of its pathway.

1. Adenylosuccinate synthase, EC 6.3.4.4
   L-Aspartate + GTP + IMP -> N6-(1,2-Dicarboxyethyl)-AMP + GDP + 2 H+ + Phosphate  (cytosol)
   Genes: WP_010540833.1

2. Adenylsuccinate lyase, EC 4.3.2.2
   N6-(1,2-Dicarboxyethyl)-AMP <-> AMP + Fumarate  (cytosol)
   Genes: WP_010540317.1

3. Adenylosuccinate lyase, EC 4.3.2.2
   (S)-2-[5-Amino-1-(5-phospho-D-ribosyl)imidazole-4-carboxamido]succinate <-> 5-Amino-1-(5-Phospho-D-ribosyl)imidazole-4-carboxamide + Fumarate  (cytosol)
   Genes: WP_010540317.1

4. Phosphoribosylaminoimidazolecarboxamide formyltransferase, EC 2.1.2.3
   10-Formyltetrahydrofolate + 5-Amino-1-(5-Phospho-D-ribosyl)imidazole-4-carboxamide <-> 5-Formamido-1-(5-phospho-D-ribosyl)imidazole-4-carboxamide + 5,6,7,8-Tetrahydrofolate  (cytosol)
   Genes: WP_010541249.1

5. IMP cyclohydrolase, EC 3.5.4.10
   H2O + IMP <-> 5-Formamido-1-(5-phospho-D-ribosyl)imidazole-4-carboxamide  (cytosol)
   Genes: WP_010541249.1

6. Phosphoribosylglycinamide formyltransferase, EC 2.1.2.2
   10-Formyltetrahydrofolate + N1-(5-Phospho-D-ribosyl)glycinamide <-> N2-Formyl-N1-(5-phospho-D-ribosyl)glycinamide + H+ + 5,6,7,8-Tetrahydrofolate  (cytosol)
   Genes: WP_010541248.1

7. Phosphoribosylformylglycinamidine synthase, EC 6.3.5.3
   ATP + N2-Formyl-N1-(5-phospho-D-ribosyl)glycinamide + L-Glutamine + H2O -> ADP + 2-(Formamido)-N1-(5-phospho-D-ribosyl)acetamidine + L-Glutamate + H+ + Phosphate  (cytosol)
   Genes: WP_010542459.1 or (WP_010540333.1 and WP_010540335.1)

8. Phosphoribosylaminoimidazole synthase, EC 6.3.3.1
   ATP + 2-(Formamido)-N1-(5-phospho-D-ribosyl)acetamidine -> ADP + 5-amino-1-(5-phospho-D-ribosyl)imidazole + 2 H+ + Phosphate  (cytosol)
   Genes: WP_010540341.1

9. Aspartate carbamoyltransferase, EC 2.1.3.2
   L-Aspartate + Carbamoyl phosphate -> N-Carbamoyl-L-aspartate + H+ + Phosphate  (cytosol)
   Genes: WP_010541684.1

10. Dihydroorotase, EC 3.5.2.3
   (S)-Dihydroorotate + H2O <-> N-Carbamoyl-L-aspartate + H+  (cytosol)
   Genes: WP_010541685.1

11. CTP synthase (glutamine), EC 6.3.4.2
   ATP + L-Glutamine + H2O + UTP -> ADP + CTP + L-Glutamate + 2 H+ + Phosphate  (cytosol)
   Genes: WP_010541872.1

12. Dihydoorotic acid dehydrogenase (quinone8)
   (S)-Dihydroorotate + Ubiquinone-8 -> Orotate + Ubiquinol-8  (cytosol)
   Genes: WP_010541762.1

13. Orotate phosphoribosyltransferase, EC 2.4.2.10
   Orotidine 5'-phosphate + Diphosphate <-> Orotate + 5-Phospho-alpha-D-ribose 1-diphosphate  (cytosol)
   Genes: WP_010540818.1

14. Glutamine phosphoribosyldiphosphate amidotransferase, EC 2.4.2.14
   L-Glutamine + H2O + 5-Phospho-alpha-D-ribose 1-diphosphate -> L-Glutamate + Diphosphate + 5-Phospho-beta-D-ribosylamine  (cytosol)
   Genes: WP_010540340.1 or WP_010542506.1

15. Phosphoribosylglycinamide synthase, EC 6.3.4.13
   ATP + Glycine + 5-Phospho-beta-D-ribosylamine <-> ADP + N1-(5-Phospho-D-ribosyl)glycinamide + H+ + Phosphate  (cytosol)
   Genes: WP_010540310.1

16. GAR transformylase-T, EC 2.1.2.-
   ATP + Formate + N1-(5-Phospho-D-ribosyl)glycinamide -> ADP + N2-Formyl-N1-(5-phospho-D-ribosyl)glycinamide + H+ + Phosphate  (cytosol)
   Genes: WP_010540838.1

17. Dihydroorotic acid (menaquinone-8)
   (S)-Dihydroorotate + Menaquinone 8 -> Menaquinol 8 + Orotate  (cytosol)
   Genes: WP_010541762.1

18. IMP dehydrogenase, EC 1.1.1.205
   H2O + IMP + NAD+ -> H+ + NADH + Xanthosine 5'-phosphate  (cytosol)
   Genes: WP_029458195.1

19. GMP synthase, EC 6.3.5.2
   ATP + L-Glutamine + H2O + Xanthosine 5'-phosphate -> AMP + L-Glutamate + GMP + 2 H+ + Diphosphate  (cytosol)
   Genes: WP_029458417.1

20. Orotidine-5'-phosphate decarboxylase, EC 4.1.1.23
   H+ + Orotidine 5'-phosphate -> CO2 + UMP  (cytosol)
   Genes: WP_010541689.1

21. Phosphoribosylaminoimidazolesuccinocarboxamide synthase, EC 6.3.2.6
   5-amino-1-(5-phospho-D-ribosyl)imidazole-4-carboxylate + L-Aspartate + ATP -> (S)-2-[5-Amino-1-(5-phospho-D-ribosyl)imidazole-4-carboxamido]succinate + ADP + H+ + Phosphate  (cytosol)
   Genes: WP_010540329.1

Genes: WP_010540317.1, WP_010540833.1, WP_010541249.1, WP_010541684.1, WP_010541872.1, WP_010541762.1, WP_010541685.1, WP_010541248.1, WP_010540838.1, WP_010540340.1, WP_010542506.1, WP_029458417.1, WP_029458195.1, WP_010541689.1, WP_010540818.1, WP_010540310.1, WP_010540341.1, WP_010540329.1, WP_010542459.1, WP_010540333.1, WP_010540335.1